1-deoxy-D-xylulose 5-phosphate biosynthesis in Musa balbisiana

Class: Metabolic intermediate biosynthesis. Proteins placed by automatic annotation (unreviewed entries).

Other members. Genes: C4D60_Mb01t06790 (A0A4S8JKC7), C4D60_Mb05t03140 (A0A4S8JTC7), C4D60_Mb05t11550 (A0A4S8JVE7), C4D60_Mb05t26520 (A0A4S8JZ02), C4D60_Mb04t18850 (A0A4S8KCZ8)
